A KEGG organism pathway
Organism: Oryzias latipes (Japanese medaka) (Eukaryotes > Animals > Fishes > other Teleostei)
Derived from the reference map by orthology, which does not show that the pathway is active here.

Reactions
- L-Selenocysteine => L-Alanine + Hydrogen selenide. L-Selenocysteine + Reduced acceptor <=> Hydrogen selenide + L-Alanine + Acceptor (R03599, EC 4.4.1.16). Catalysed by selenocysteine lyase: scly (101165796).
- Hydrogen selenide => Selenophosphoric acid. ATP + Hydrogen selenide + H2O <=> AMP + Selenophosphoric acid + Orthophosphate (R03595, EC 2.7.9.3). Catalysed by selenide, water dikinase: sephs1 (101160406), sephs3 (101162447).
- O-Phosphoseryl-tRNA(Sec) + Selenophosphoric acid => L-Selenocysteinyl-tRNA(Sec). O-Phosphoseryl-tRNA(Sec) + Selenophosphoric acid + H2O <=> L-Selenocysteinyl-tRNA(Sec) + 2 Orthophosphate (R08224, EC 2.9.1.2). Catalysed by O-phospho-L-seryl-tRNASec:L-selenocysteinyl-tRNA synthase: sepsecs (101167574).
- Selenate => Adenylyl selenate. ATP + Selenate <=> Diphosphate + Adenylyl selenate (R04929, EC 2.7.7.4). Catalysed by 3'-phosphoadenosine 5'-phosphosulfate synthase: papss1 (101166444), 101171603.
- Se-Methyl-L-selenocysteine => Methaneselenol. Se-Methyl-L-selenocysteine + H2O <=> Pyruvate + Ammonia + Methaneselenol (R09366, EC 4.4.1.1, 4.4.1.13). Catalysed by kynurenine---oxoglutarate transaminase / cysteine-S-conjugate beta-lyase / glutamine---phenylpyruvate transaminase: 101173380, kyat1 (101164171); cystathionine gamma-lyase: cth (101164297).
- Se-Methyl-L-selenocysteine => Methylselenopyruvate. Se-Methyl-L-selenocysteine + 4-Methylthio-2-oxobutanoic acid <=> Methylselenopyruvate + L-Methionine (R09373, EC 2.6.1.-). Catalysed by kynurenine---oxoglutarate transaminase / cysteine-S-conjugate beta-lyase / glutamine---phenylpyruvate transaminase: 101173380, kyat1.
- L-Selenocystathionine => Selenohomocysteine. L-Selenocystathionine + H2O <=> Selenohomocysteine + Ammonia + Pyruvate (R04941, EC 4.4.1.13). Catalysed by kynurenine---oxoglutarate transaminase / cysteine-S-conjugate beta-lyase / glutamine---phenylpyruvate transaminase: 101173380, kyat1.
- Selenohomocysteine => L-Selenomethionine. Selenohomocysteine + 5-Methyltetrahydropteroyltri-L-glutamate <=> L-Selenomethionine + Tetrahydropteroyltri-L-glutamate (R09365, EC 2.1.1.13). Catalysed by 5-methyltetrahydrofolate--homocysteine methyltransferase: mtr (101155968).
- L-Selenomethionine => Methaneselenol. L-Selenomethionine + H2O <=> Methaneselenol + Ammonia + 2-Oxobutanoate (R04770, EC 4.4.1.1). Catalysed by cystathionine gamma-lyase: cth.
- L-Selenomethionine => Selenomethionyl-tRNA(Met). ATP + L-Selenomethionine + tRNA(Met) <=> AMP + Diphosphate + Selenomethionyl-tRNA(Met) (R04773, EC 6.1.1.10). Catalysed by methionyl-tRNA synthetase: mars1 (101162520), mars2 (101155608).
- Selenite => Hydrogen selenide. Hydrogen selenide + 3 NADP+ + 3 H2O <=> Selenite + 3 NADPH + 5 H+ (R03596, EC 1.8.1.9). Catalysed by thioredoxin reductase (NADPH): txnrd3 (101169850), txnrd2.2 (101163827).
- L-Seryl-tRNA(Sec) => O-Phosphoseryl-tRNA(Sec). L-Seryl-tRNA(Sec) + ATP <=> O-Phosphoseryl-tRNA(Sec) + ADP (R08223, EC 2.7.1.164). Catalysed by O-phosphoseryl-tRNA(Sec) kinase: pstk (101163364).
- Methylselenic acid => Methaneselenol. 2 NADPH + 2 H+ + Methylselenic acid <=> 2 NADP+ + 2 H2O + Methaneselenol (R09372, EC 1.8.1.9). Catalysed by thioredoxin reductase (NADPH): txnrd3, txnrd2.2.

Compounds on the reference map, across all species
Protein; L-Alanine; Hydrogen selenide; Dimethyl selenide; Selenophosphoric acid; L-Selenomethionine; Selenomethionyl-tRNA(Met); Selenite; Adenylyl selenate; L-Selenocysteine; Se-Methyl-L-selenocysteine; Se-Methylselenomethionine; gamma-Glutamyl-Se-methylselenocysteine; Selenate; Selenohomocysteine; L-Selenocystathionine; Methaneselenol; L-Seryl-tRNA(Sec); L-Selenocysteinyl-tRNA(Sec); O-Phosphoseryl-tRNA(Sec); Selenodiglutathione; Glutathioselenol; Trimethylselenonium; 1-Methylseleno-N-acetyl-D-galactosamine; Methylselenic acid; Methylselenopyruvate; Methylselenocysteine Se-oxide

The pathway described above: Selenocompound metabolism - Oryzias latipes (Japanese medaka)
KEGG pathway ola00450
Class: Metabolism > Metabolism of other amino acids
